Organism: Zostera marina
Source: MapMan bin assignment (PLAZA 5.0)

Genes assigned to this bin (2):
- Zosma05g07000
- Zosma03g34390

MapMan bin: Protein biosynthesis > translation initiation > Pre-Initiation Complex (PIC) module > eIF3 mRNA-to-PIC binding complex > component eIF3i
Identifier: 17.4.1.3.9
Parent bin: Protein biosynthesis > translation initiation > Pre-Initiation Complex (PIC) module > eIF3 mRNA-to-PIC binding complex
